Nucleotide salvage pathway in Streptococcus oralis ERR2221353
Subsystem of AGORA2 Streptococcus oralis ERR2221353, a genome-scale metabolic model of Streptococcus oralis ERR2221353, version 2.01. It holds 4 reactions and 4 genes.

1. Adenine Phosphoribosyltransferase (ADPT), EC 2.4.2.7, 2.4.2.8
   Adenine + 5-Phospho-alpha-D-ribose 1-diphosphate => AMP + Diphosphate  (cytosol)
   Genes: ERR2221353.contigs.RAST.CDS.1767

2. Guanine Phosphoribosyltransferase (GUAPRT), EC 2.4.2.22, 2.4.2.7, 2.4.2.8
   Guanine + 5-Phospho-alpha-D-ribose 1-diphosphate => GMP + Diphosphate  (cytosol)
   Genes: ERR2221353.contigs.RAST.CDS.538

3. Hypoxanthine Phosphoribosyltransferase (Hypoxanthine) (HXPRT), EC 2.4.2.8
   Hypoxanthine + 5-Phospho-alpha-D-ribose 1-diphosphate => IMP + Diphosphate  (cytosol)
   Genes: ERR2221353.contigs.RAST.CDS.538

4. uracil phosphoribosyltransferase (UPPRT), EC 2.4.2.9
   5-Phospho-alpha-D-ribose 1-diphosphate + uracil => Diphosphate + UMP  (cytosol)
   Genes: (ERR2221353.contigs.RAST.CDS.1144 or ERR2221353.contigs.RAST.CDS.165) and ERR2221353.contigs.RAST.CDS.165

Genes: ERR2221353.contigs.RAST.CDS.1767, ERR2221353.contigs.RAST.CDS.538, ERR2221353.contigs.RAST.CDS.1144, ERR2221353.contigs.RAST.CDS.165